EMBL GEMs Herpetosiphon geysericola DSM 7119: Galactose metabolism
Organism: Herpetosiphon geysericola DSM 7119
5 reactions and 1 gene.
The model file names no subsystems; reactions are grouped by the subsystem or pathway that their identifiers have in BiGG, VMH, KEGG or MetaCyc, so a group may be only a fragment of its pathway.

1. 6-phospho-beta-galactosidase
   H2O + Lactose-6-phosphate → D-Glucose + D-Galactose 6-phosphate  (cytosol)
   Genes: WP_054533110.1

2. Galactose-6-phosphate isomerase
   D-Galactose 6-phosphate ⇌ D-Tagatose 6-phosphate  (cytosol)

3. Galactose 1 phosphate uridylyltransferase, EC 2.7.7.64
   Alpha-D-Galactose 1-phosphate + H+ + UTP ⇌ Diphosphate + UDPgalactose  (cytosol)

4. Beta-glucuronidase (tryptophanyl)
   H2O + Tryptophanyl-beta-D-glucuronide → D-Glucuronate + H+ + L-Tryptophan  (cytosol)

5. Glucuronosyltransferase (tryptophanyl)
   L-Tryptophan + UDP-D-glucuronate ⇌ UDP + Tryptophanyl-beta-D-glucuronide  (cytosol)